One subsystem of EMBL GEMs Desulfovibrio frigidus DSM 17176, a genome-scale metabolic model of Desulfovibrio frigidus DSM 17176: 6 reactions and 3 genes.
The model file names no subsystems; reactions are grouped by the subsystem or pathway that their identifiers have in BiGG, VMH, KEGG or MetaCyc, so a group may be only a fragment of its pathway.

- ATP + Deamino-NAD+ + L-Glutamine + H2O → AMP + L-Glutamate + H+ + NAD+ + Diphosphate in the cytosol. Nicotinate-mononucleotide adenylyltransferase (EC 6.3.5.1), encoded by WP_031482094.1.
- H2O + NMN → Phosphate + N Ribosylnicotinamide C11H15N2O5 in the cytosol. Nicotinamide ribonucleotide phosphohydrolase (EC 3.1.3.5), encoded by WP_031484053.1.
- Phosphate + N Ribosylnicotinamide C11H15N2O5 ⇌ H+ + Nicotinamide + Alpha-D-Ribose 1-phosphate in the cytosol. Purine nucleoside phosphorylase (EC 2.4.2.1), encoded by WP_031482119.1.
- H+ + Nicotinate + Alpha-D-Ribose 1-phosphate → Phosphate + Nicotinate D-ribonucleoside in the cytosol. Nucleotide phosphatase (EC 2.4.2.1), encoded by WP_031482119.1.
- ATP + Nicotinate D-ribonucleoside → ADP + H+ + Nicotinate D-ribonucleotide in the cytosol. Nicotinate D-ribonucleotide synthase (ATP) (EC 2.7.1.173), no gene assigned.
- H2O + Nicotinate D-ribonucleotide → Phosphate + Nicotinate D-ribonucleoside in the cytosol. 5'-nucleotidase (EC 3.1.3.5), encoded by WP_031484053.1.

Genes: WP_031482094.1, WP_031484053.1, WP_031482119.1

Subsystem: NAD Metabolism